Threonine and Lysine Metabolism in Natranaerobius trueperi DSM 18760
Subsystem of EMBL GEMs Natranaerobius trueperi DSM 18760, a genome-scale metabolic model of Natranaerobius trueperi DSM 18760. It holds 12 reactions and 9 genes.
The model file names no subsystems; reactions are grouped by the subsystem or pathway that their identifiers have in BiGG, VMH, KEGG or MetaCyc, so a group may be only a fragment of its pathway.

1. Aspartate-semialdehyde dehydrogenase (ASAD), EC 1.2.1.11
   L-Aspartate 4-semialdehyde + NADP+ + Phosphate ⇌ 4-Phospho-L-aspartate + H+ + NADPH  (cytosol)
   Genes: WP_089023719.1

2. Aspartate kinase (ASPK), EC 2.7.2.4
   L-Aspartate + ATP ⇌ 4-Phospho-L-aspartate + ADP  (cytosol)
   Genes: WP_089023086.1

3. L-allo-threonine dehydrogenase (ATHRDHr), EC 1.1.1.381
   L-Allo-threonine + NADP+ ⇌ L-2-Amino-3-oxobutanoate + H+ + NADPH  (cytosol)

4. Dihydrodipicolinate synthase (DHDPS)
   L-Aspartate 4-semialdehyde + Pyruvate → 2,3-Dihydrodipicolinate + H+ + 2 H2O  (cytosol)
   Genes: WP_089023087.1

5. Dihydrodipicolinate reductase (NADPH) (DHDPRy), EC 1.3.1.26
   2,3-Dihydrodipicolinate + H+ + NADPH → NADP+ + 2,3,4,5-Tetrahydrodipicolinate  (cytosol)

6. Tetrahydrodipicolinate succinylase (THDPS), EC 2.3.1.117
   H2O + Succinyl-CoA + 2,3,4,5-Tetrahydrodipicolinate → CoA + N-Succinyl-2-L-amino-6-oxoheptanedioate  (cytosol)
   Genes: WP_089024052.1

7. Succinyldiaminopimelate transaminase (SDPTA), EC 2.6.1.17
   2-Oxoglutarate + N-Succinyl-LL-2,6-diaminoheptanedioate ⇌ L-Glutamate + N-Succinyl-2-L-amino-6-oxoheptanedioate  (cytosol)
   Genes: WP_089023718.1

8. Homoserine kinase (HSK), EC 2.7.1.39
   ATP + L-Homoserine → ADP + H+ + O-Phospho-L-homoserine  (cytosol)

9. Threonine synthase (THRS), EC 4.2.3.1
   H2O + O-Phospho-L-homoserine → Phosphate + L-Threonine  (cytosol)
   Genes: WP_089023768.1

10. Lysine decarboxylase (LYSDC), EC 4.1.1.18
   H+ + L-Lysine → 1,5-Diaminopentane + CO2  (cytosol)
   Genes: WP_089023649.1

11. Succinyl-diaminopimelate desuccinylase (SDPDS), EC 3.5.1.18
   H2O + N-Succinyl-LL-2,6-diaminoheptanedioate → LL-2,6-Diaminoheptanedioate + Succinate  (cytosol)

12. Diaminopimelate epimerase (DAPE), EC 5.1.1.7
   LL-2,6-Diaminoheptanedioate ⇌ Meso-2,6-Diaminoheptanedioate  (cytosol)
   Genes: WP_089022902.1 or WP_089023717.1